Organism: Galdieria sulphuraria
Source: MapMan bin assignment (Mercator4 X4, Ensembl Plants 39)

Subgroup 1 (1):
Gasu_37930

MapMan bin: Protein degradation > peptide tagging > Homologous-to-Ubiquitin (HUB)-anchor addition
Identifier: 19.4.4
Parent bin: Protein degradation > peptide tagging
Child terms with annotated genes: Protein degradation > peptide tagging > Homologous-to-Ubiquitin (HUB)-anchor addition > HUB ubiquitin-fold protein (1)
